Polypeptide chain elongation in Bacillus benzoevorans

Class: Protein biosynthesis. Proteins placed by automatic annotation (unreviewed entries).

Other members. Genes: efp (HNR53_001494, A0A7X0HQ44)
